# Cell division > DNA replication > initiation > CDC45 auxiliary factor activity

Organism: Solanum tuberosum
Source: MapMan bin assignment (Mercator4 v7, UniTato)

Cell division > DNA replication > initiation > CDC45 auxiliary factor activity > auxiliary factor *(CDC45) (1):
Soltu.DM.09G017270

Cell division > DNA replication > initiation > CDC45 auxiliary factor activity > recruitment factor *(MCM10) (1):
- Soltu.DM.01G051100

Identifier: 12.1.2.1
Parent bin: Cell division > DNA replication > initiation
Child terms with annotated genes: Cell division > DNA replication > initiation > CDC45 auxiliary factor activity > auxiliary factor *(CDC45) (1); Cell division > DNA replication > initiation > CDC45 auxiliary factor activity > recruitment factor *(MCM10) (1)
